L-methionine biosynthesis via de novo pathway in Lynx pardinus

Class: Amino-acid biosynthesis. Proteins placed by automatic annotation (unreviewed entries).

Sub-pathway: L-methionine from L-homocysteine (BhmT route)
Step 1 of 1: betaine--homocysteine S-methyltransferase (EC 2.1.1.5). Genes: LYPA_23C003998 (A0A485N0H7), LYPA_23C003988 (A0A485N0J8)
  L-homocysteine + glycine betaine = N,N-dimethylglycine + L-methionine [RHEA:22336]

Sub-pathway: L-methionine from L-homocysteine (MetH route)
Step 1 of 1: methionine synthase (EC 2.1.1.13). Genes: LYPA_23C008326 (A0A485NFK7)
  (6S)-5-methyl-5,6,7,8-tetrahydrofolate + L-homocysteine = (6S)-5,6,7,8-tetrahydrofolate + L-methionine [RHEA:11172]
